Organism: Deferribacter desulfuricans SSM1, genome GCF_000010985.1 (Deferribacterota); 4 of 11 orthologous groups of one pathway present.

- SsnA, Cytosine deaminase (COG0402; EC 3.5.4.1): DEFDS_RS06155 (WP_013007938.1, 430 aa)
  cytosine + H2O + H(+) = uracil + NH4(+)
- Upp, Uracil phosphoribosyltransferase (COG0035; EC 2.4.2.9): DEFDS_RS05555 (WP_197530234.1, 212 aa)
  UMP + diphosphate = 5-phospho-alpha-D-ribose 1-diphosphate + uracil
- PyrR, Uracil phosphoribosyltransferase (COG2065; EC 2.4.2.9): DEFDS_RS04235 (WP_013007566.1, 181 aa)
  UMP + diphosphate = 5-phospho-alpha-D-ribose 1-diphosphate + uracil
- NrdA, Ribonucleotide reductase alpha subunit (COG0209; EC 1.17.4.1): DEFDS_RS05875 (WP_013007885.1, 768 aa), DEFDS_RS12220 (WP_013009046.1, 868 aa)
  a 2'-deoxyribonucleoside 5'-diphosphate + [thioredoxin]-disulfide + H2O = a ribonucleoside 5'-diphosphate + [thioredoxin]-dithiol
Not found in this genome: Cdd (COG0295), Udk (COG0572), DeoA (COG0213), NrdB (COG0208), Tdk (COG1435), Udp (COG2820), URH1 (COG1957)

Pathway or system: Pyrimidine salvage.
